Glutathione biosynthesis in Plasmodium relictum

Class: Sulfur metabolism. Proteins placed by automatic annotation (unreviewed entries).

Sub-pathway: glutathione from L-cysteine and L-glutamate
Step 2 of 2: glutathione synthase (EC 6.3.2.3). Genes: GS (PRELSG_1020000, A0A1J1HAT0)
  gamma-L-glutamyl-L-cysteine + glycine + ATP = glutathione + ADP + phosphate + H(+) [RHEA:13557]

Not placed at a step:
Other members. Genes: gammaGCS (PRELSG_0716400, A0A1J1H3V3)
